Menaquinone biosynthesis in Pyrobaculum ferrireducens

Class: Quinol/quinone metabolism. Proteins placed by automatic annotation (unreviewed entries).

Member: 5,8-dihydroxy-2-naphthoate synthase (EC 4.1.99.29). Genes: mqnD (P186_2679, G7VE93)
  cyclic dehypoxanthinylfutalosinate = 1,4-dihydroxy-6-naphthoate + dihydroxyacetone [RHEA:33087]
